Iron-sulfur cluster biosynthesis in Leucothrix arctica

Class: Cofactor biosynthesis. Proteins placed by automatic annotation (unreviewed entries).

Member: cysteine desulfurase (EC 2.8.1.7). Genes: iscS (DKT75_16445, A0A317C753)
  (sulfur carrier)-H + L-cysteine = (sulfur carrier)-SH + L-alanine [RHEA:43892]
